Organism: Halomonas huangheensis. Proteins placed by automatic annotation (unreviewed entries).

Sub-pathway: phosphatidylglycerol from CDP-diacylglycerol
Step 2 of 2: phosphatidylglycerophosphatase (EC 3.1.3.27). Genes: BJB45_03230 (W1N3L5), BJB45_08920 (W1NAW4)
  a 1,2-diacyl-sn-glycero-3-phospho-(1'-sn-glycero-3'-phosphate) + H2O = a 1,2-diacyl-sn-glycero-3-phospho-(1'-sn-glycerol) + phosphate [RHEA:33751]

Pathway: phosphatidylglycerol biosynthesis (phospholipid metabolism) in Halomonas huangheensis.
